9755 (GEMsforTrophicLevels): Isolated
Organism: Physeter macrocephalus
148 reactions and 931 genes.

reaction | equation | compartment | EC | gene rule | PMID
HMR_0024 | fatty acid-ligands + PPARA -> activation-ppara | nucleus | - | (TBL1XR1 and NCOR1 and TBL1X and NCOR2) or (NCOA3 and NCOA2 and CREBBP) or (NCOR2 and SIN3A) or (NCOR1 and SIN3A) or (NCOR1 and NCOR2 and SIN3A) or PPARA or RXRA or FABP1 or TGS1 or MED1 or SIN3B or NCOA6 or RORA or ENSPCTG00005010744 or CHD9 or ENSPCTG00005012849 or CARM1 or FHL2 or SMARCD3 or NR1D1 or NCOA1 or ANKRD1 | -
HMR_8643: Carboxylesterase | cocaine + H2O -> benzoate + ecgonine-methyl ester + H+ | cytosol | 3.1.1.1, 3.1.1.84, 3.1.1.56 | ENSPCTG00005010821 or LOC114484100 or ENSPCTG00005014685 or CES5A or CES2 | -
HMR_8645 | cocaine + H2O -> benzoate + ecgonine-methyl ester + H+ | endoplasmic reticulum | 3.1.1.84 | LOC114484100 or CES2 | -
HMR_1404 | 8-peroxy-docosahexaenoate + H+ <-> DHA + O2- | cytosol | - | - | 10694406
HMR_1403 | 7-peroxy-docosahexaenoate + H+ <-> DHA + O2- | cytosol | - | - | 10694406
HMR_1405 | DHA + O2- -> 10-peroxy-docosahexaenoate + H+ | cytosol | - | - | 10694406
HMR_1415 | 10-peroxy-docosahexaenoate + ascorbate + O2 -> 14-hydroperoxy-H4-neuroprostane + monodehydroascorbate | cytosol | - | - | 12088281, 10694406
HMR_1428 | 14-hydroperoxy-H4-neuroprostane + ascorbate <-> 14-hydroxy-E4-neuroprostane + dehydroascorbic acid + H2O | cytosol | - | - | 12088281, 10694406
HMR_1420 | 7-hydroperoxy-H4-neuroprostane + ascorbate <-> 7-hydroxy-E4-neuroprostane + dehydroascorbic acid + H2O | cytosol | - | - | 10694406, 12088281
HMR_1421 | 7-hydroperoxy-H4-neuroprostane + ascorbate <-> 7-hydroxy-D4-neuroprostane + dehydroascorbic acid + H2O | cytosol | - | - | 12088281, 10694406
HMR_1422 | 10-hydroperoxy-H4-neuroprostane + ascorbate <-> 10-hydroxy-E4-neuroprostane + dehydroascorbic acid + H2O | cytosol | - | - | 12088281, 10694406
HMR_1423 | 10-hydroperoxy-H4-neuroprostane + ascorbate <-> 10-hydroxy-D4-neuroprostane + dehydroascorbic acid + H2O | cytosol | - | - | 12088281, 10694406
HMR_1424 | 11-hydroperoxy-H4-neuroprostane + ascorbate <-> 11-hydroxy-E4-neuroprostane + dehydroascorbic acid + H2O | cytosol | - | - | 10694406, 12088281
HMR_1425 | 11-hydroperoxy-H4-neuroprostane + ascorbate <-> 11-hydroxy-D4-neuroprostane + dehydroascorbic acid + H2O | cytosol | - | - | 12088281, 10694406
HMR_1426 | 13-hydroperoxy-H4-neuroprostane + ascorbate <-> 13-hydroxy-E4-neuroprostane + dehydroascorbic acid + H2O | cytosol | - | - | 12088281, 10694406
HMR_1429 | 14-hydroperoxy-H4-neuroprostane + ascorbate <-> 14-hydroxy-D4-neuroprostane + dehydroascorbic acid + H2O | cytosol | - | - | 12088281, 10694406
HMR_1432 | 20-hydroperoxy-H4-neuroprostane + ascorbate <-> 20-hydroxy-D4-neuroprostane + dehydroascorbic acid + H2O | cytosol | - | - | 12088281, 10694406
HMR_1433 | 20-hydroperoxy-H4-neuroprostane + ascorbate <-> 20-hydroxy-E4-neuroprostane + dehydroascorbic acid + H2O | cytosol | - | - | 12088281, 10694406
HMR_9542 | dehydroascorbic acid + H2O + peptidylamidoglycolate <-> ascorbate + O2 + peptidylglycine | cytosol | 1.14.17.3 | PAM | -
HMR_1406 | 11-peroxy-docosahexaenoate + H+ <-> DHA + O2- | cytosol | - | - | 10694406
HMR_1407 | 14-peroxy-docosahexaenoate + H+ <-> DHA + O2- | cytosol | - | - | 10694406
HMR_1408 | 16-peroxy-docosahexaenoate + H+ <-> DHA + O2- | cytosol | - | - | 10694406
HMR_1409 | 17-peroxy-docosahexaenoate + H+ <-> DHA + O2- | cytosol | - | - | 10694406
HMR_1410 | 2 DHA + 3 O2 -> 11-peroxy-docosahexaenoate + 4-hydroperoxy-H4-neuroprostane + H+ | cytosol | - | - | 12088281, 10694406
HMR_1418 | 4-hydroperoxy-H4-neuroprostane + 2 H+ <-> 4-hydroxy-D4-neuroprostane + H2O | cytosol | - | - | 12088281, 10694406
HMR_1419 | 4-hydroperoxy-H4-neuroprostane + 2 H+ <-> 4-hydroxy-E4-neuroprostane + H2O | cytosol | - | - | 12088281, 10694406
HMR_1411 | 2 DHA + 3 O2 -> 11-peroxy-docosahexaenoate + 7-hydroperoxy-H4-neuroprostane + H+ | cytosol | - | - | 12088281, 10694406
HMR_1412 | 2 DHA + 3 O2 -> 10-hydroperoxy-H4-neuroprostane + 14-peroxy-docosahexaenoate + H+ | cytosol | - | - | 12088281, 10694406
HMR_1413 | 2 DHA + 3 O2 -> 11-hydroperoxy-H4-neuroprostane + 7-peroxy-docosahexaenoate + H+ | cytosol | - | - | 12088281, 10694406
HMR_1414 | 2 DHA + 3 O2 -> 13-hydroperoxy-H4-neuroprostane + 17-peroxy-docosahexaenoate + H+ | cytosol | - | - | 12088281, 10694406
HMR_1427 | 13-hydroperoxy-H4-neuroprostane + 2 H+ <-> 13-hydroxy-D4-neuroprostane + H2O | cytosol | - | - | 12088281, 10694406
HMR_1416 | 2 DHA + 3 O2 -> 14-peroxy-docosahexaenoate + 17-hydroperoxy-H4-neuroprostane + H+ | cytosol | - | - | 12088281, 10694406
HMR_1430 | 17-hydroperoxy-H4-neuroprostane + 2 H+ <-> 17-hydroxy-E4-neuroprostane + H2O | cytosol | - | - | 12088281, 10694406
HMR_1431 | 17-hydroperoxy-H4-neuroprostane + 2 H+ <-> 17-hydroxy-D4-neuroprostane + H2O | cytosol | - | - | 12088281, 10694406
HMR_1417 | 2 DHA + 3 O2 -> 16-peroxy-docosahexaenoate + 20-hydroperoxy-H4-neuroprostane + H+ | cytosol | - | - | 12088281, 10694406
HMR_9464 | dextrin + H2O -> dextrin(n-1) + glucose | cytosol | 3.2.1.3, 3.2.1.10 | SI or MGAM or SAP130 or KANSL3 or SETD5 or EIF4EBP3 | -
HMR_9465 | H2O + isomaltose -> 2 glucose | extracellular | 3.2.1.10 | SI | 17194452
HMR_9466 | 1-deoxy-1-(N6-lysino)-D-fructose + ATP <-> ADP + fructoselysine-3-phosphate + H+ | cytosol | 2.7.1.- | ENSPCTG00005004270 or FAM20B or FN3K or FN3KRP or FGGY | 11016445
HMR_9467 | ADP + fructoseglycine-ketone-3-phosphate + H+ <-> ATP + fructoseglycine | cytosol | 2.7.1.- | ENSPCTG00005004270 or FAM20B or FN3K or FN3KRP or FGGY | 11016445
HMR_9468 | H2O + neurotensin -> neurotensin 1-10 + neurotensin 11-13 | cytosol | 3.4.24.16 | NLN | 11284698, 9257187, 8869556
HMR_9469 | dynorphin A-(1-8) + H2O -> dynorphin A-(1-5) + dynorphin A-(6-8) | cytosol | 3.4.24.15 | THOP1 | 11284698, 8373360
HMR_9470 | H+ + L-sorbose + NADH <-> L-iditol + NAD+ | cytosol | 1.1.1.14 | SORD | 6870831
HMR_9471 | 2,3-cyclic-UMP + H2O -> 3-UMP + H+ | cytosol | 3.1.4.37 | CNP | 12225906
HMR_9472 | H2O + neuromedin B -> neuromedin B(1-3) + neuromedin B(4-10) | cytosol | 3.4.14.9 | TPP1 | 12038963
HMR_9473 | H2O + neuromedin N -> leucine + neuromedin N(1-4) | cytosol | 3.4.17.1, 3.4.17.5 | CPA1 or CPA5 or CPA2 or CPA6 | 1309362
HMR_9474 | hippurate + SAM -> H+ + O-methylhippurate + SAH | cytosol | 2.1.1.6 | COMT or TOMT or LOC114483883 | 4436409
HMR_9475 | 2 H2O + somatostatin -> alanine + glycine + somatostatin fragment 3-14 | cytosol | 3.4.21.35 | LOC102980618 | 9355730
ALAALACNc: Hydrolysis of Alanylalanine | H2O + D-alanyl-D-alanine <-> 2 alanine | cytosol | - | CNDP2 or CNDP1 | 6993048, 4919261, 20178671, 12473676
HMR_9476 | H2O + TRH -> 5-oxoproline + histidyl-prolinamide | cytosol | 3.4.19.6 | TRHDE | 10491199
HMR_9477 | H2O + N-acetyl-seryl-aspartyl-lysyl-proline -> lysyl-proline + N-acetyl-seryl-aspartate | cytosol | 3.4.15.1 | LOC102985025 | 11244003
HMR_9478 | beta-casomorphin + H2O -> beta-casomorphin (1-6) + isoleucine | cytosol | 3.4.15.- | ACE2 | 10969042, 11815627
HMR_9479 | H2O + neocasomorphin -> isoleucine + neocasomorphin (1-5) | cytosol | 3.4.15.- | ACE2 | 10969042, 11815627
HMR_9480 | apelin-13 + H2O -> apelin-(1-12) + phenylalanine | cytosol | 3.4.15.- | ACE2 | 11815627, 10969042, 11384769
HMR_9481 | 2 H2O + kinetensin -> kinetensin 1-7 + leucine + phenylalanine | cytosol | 3.4.21.39 | CMA1 | 1800960
HMR_9482 | H2O + kinetensin -> kinetensin 1-8 + leucine | cytosol | 3.4.17.1, 3.4.17.5 | CPA1 or CPA5 or CPA2 or CPA6 | 1800960
HMR_9484 | H2O + P1,P4-bis(5-guanosyl)-tetraphosphate -> GMP + GTP + 2 H+ | cytosol | 3.6.1.17 | NUDT2 | -
HMR_9485 | chitin + H2O -> chitin(n-1) + N-acetylglucosamine | cytosol | 3.2.1.14 | LOC102987732 or MANSC1 or CHI3L1 | -
HMR_9548 | glycoprotein-N-acetyl-D-glucosaminyl-phospho-D-mannose + H2O <-> glycoprotein-phospho-D-mannose + N-acetylglucosamine | cytosol | 3.1.4.45 | NAGPA | -
HMR_9487 | (ADP-D-ribosyl)n+1-acceptor + NAD+ <-> (ADP-D-ribosyl)n-acceptor + H+ + nicotinamide | cytosol | 2.4.2.30 | (TNKS and TNKS2) or PARP1 or PARP2 or PARP12 or ZC3HAV1 or TIPARP or PARP14 or PARP9 or PARP6 or PARP11 or PARP16 or PARP10 or PARP8 | -
HMR_9490 | H2O + ubiquitin C terminal thiolester -> H+ + thiol + ubiquitin | cytosol | 3.1.2.15 | USP21 or USP16 or USP38 or USP13 or USP18 or USP10 or ENSPCTG00005004502 or USP22 or USP44 or USP34 or USP46 or LOC102984090 or OTUD5 or USP31 or STAMBP or USP7 or USP11 or USP43 or USP47 or USP48 or USP35 or CYLD or ENSPCTG00005011187 or USP8 or USP3 or ENSPCTG00005011885 or ENSPCTG00005012773 or ENSPCTG00005012806 or USP12 or USP15 or USP19 or USP4 or PAN2 or USP42 or USP33 or ENSPCTG00005017078 or USP45 or USP30 or USP37 or USP49 or LOC102990235 or USP5 or USP26 or USP32 or USP14 or USP9X or STAMBPL1 or USP28 or USP40 or USP25 or USP2 or USP36 or USP1 or USP24 | -
HMR_9491 | [protein]-L-lysine + ATP + ubiquitin -> [protein]-N-ubiquityllysine + AMP + PPi | cytosol | 6.3.2.19 | (RNF20 and RNF40) or ((LOC102991632 or LOC114484130) and UBA2) or ((ENSPCTG00005010040 or RING1) and RNF2) or SIAH2 or RNF13 or HLTF or RNF19B or ENSPCTG00005000638 or LOC102993329 or UBE2D3 or UBE2H or UBA6 or NRF1 or ENSPCTG00005001064 or RNF130 or TRIM33 or SHPRH or TOPORS or RNF14 or RNF187 or TRIM11 or CCNB1IP1 or UBE2R2 or MIB2 or SH3RF2 or MARCHF1 or UBE2E2 or UBE2E1 or MARCHF6 or PRKN or MARCHF3 or NEURL1B or UBE2J2 or HERC3 or HERC2 or DZIP3 or CBLB or MARCHF11 or MDM2 or ENSPCTG00005003416 or CBLL1 or UBE4B or ENSPCTG00005003549 or SH3RF1 or CNOT4 or UBR3 or ENSPCTG00005003820 or RCHY1 or NEDD4 or MYLIP or UBE2T or UBR5 or ATP5MC1 or HERC4 or RNF182 or HECW1 or ZNRF2 or RNF19A or ENSPCTG00005005076 or FANCL or TTC3 or UBR2 or TRIM63 or ENSPCTG00005006030 or RNF103 or MKRN2 or NEDD4L or RNF5 or UHRF2 or HECTD1 or UBE3C or WWP1 or RNF152 or PJA1 or RBBP6 or RNF128 or RNF146 or LOC102991383 or ENSPCTG00005008735 or MARCHF7 or CBL or MARCHF10 or UBE2F or RNF139 or UBR1 or BARD1 or UBE3A or ITCH or UBA1 or RNF217 or LRSAM1 or UBA7 or SIAH1 or RAD18 or MYCBP2 or UBE2QL1 or UBA3 or UBE2B or BIRC6 or UBE2E3 or RNF144A or UBE2W or RNF180 or RNF149 or UBE2J1 or RFWD3 or HERC1 or SMURF1 or ZNRF1 or MID1 or LOC102979908 or RNF115 or ENSPCTG00005013010 or UBE4A or UBE2L3 or ENSPCTG00005013425 or RAG1 or UBR4 or COP1 or SYVN1 or RNF167 or AMFR or MUL1 or SH3RF3 or TRIP12 or ZSWIM2 or UBE2M or UBE2D1 or HUWE1 or SMURF2 or LOC114485054 or ENSPCTG00005015402 or UBR7 or ENSPCTG00005015617 or HACE1 or RNF41 or UBE2O or MARCHF2 or ENSPCTG00005016495 or RNF185 or RNF216 or RNF144B or UBE2G2 or MARCHF4 or NHLRC1 or LOC102973769 or UBE2D2 or UBE2Q1 or UBE2C or MGRN1 or WWP2 or RNF25 or BRAP or STUB1 or TRIM32 or PJA2 or UBE2Q2 or CDC34 or MARCHF9 or HECTD3 or RNF8 or RNF123 or LOC114483906 or HECW2 or UBE2G1 or RNF126 or NEURL1 or HECTD2 or UBE2A or RNF31 or MIB1 or CHFR or TRAF7 or MARCHF5 or UBE2L6 or CBLC or RNF125 or RNF138 or UBE2U or ENSPCTG00005022729 | -
HMR_9492 | peptidylproline-(omega=0) <-> peptidylproline-(omega=180) | cytosol | 5.2.1.8 | (PPIE and PPIL3 and PPWD1 and PPIL1) or PPIL4 or PPID or FKBP3 or PPIC or LOC102994891 or ENSPCTG00005003307 or PPIG or FKBP9 or FKBP7 or FKBP14 or PPIF or PPIL6 or CWC27 or PIN4 or PPIL2 or FKBP6 or FKBP2 or FKBP11 or ENSPCTG00005017863 or FAM228B or NKTR or FKBP4 or PPIH or ENSPCTG00005020171 or PIN1 or PPIB or FKBP10 or FKBP8 or LOC102979394 | -
HMR_9495 | CoA + H+ + histone-N6-acetyl-L-lysine <-> acetyl-CoA + histone-L-lysine | cytosol | 2.3.1.48 | (NCOA3 and CREBBP) or KAT2B or ELP3 or HAT1 or CLOCK or GTF3C4 or ENSPCTG00005009569 or ENSPCTG00005009617 or EP300 or KAT8 or KAT5 or OGA or KAT6B or NCOA1 or KAT2A or KAT7 | -
HMR_9527 | acetanilide + CoA <-> acetyl-CoA + aniline | cytosol | 2.3.1.5 | LOC102994472 or LOC112061838 | -
HMR_9496 | [protein]-L-glutamine + alkylamine -> [protein]-N5-alkylglutamine + NH4+ | cytosol | 2.3.2.13 | LOC102993205 or TGM3 or F13A1 or TGM2 or TGM7 or TGM5 or TGM1 | -
HMR_9497 | apppA + H2O -> ADP + AMP + 2 H+ | cytosol | 3.6.1.29 | FHIT | -
HMR_9499 | H2O + S-palmitoylprotein -> [protein]-L-cysteine + H+ + palmitate | cytosol | 3.1.2.22 | PPT1 or EGFL8 or PPT2 or ENSPCTG00005008828 | -
HMR_9498 | [protein]-L-cysteine + DNA containing 6-O-methylguanine <-> [protein]-S-methyl-L-cysteine + DNA containing guanine | cytosol | 2.1.1.63 | MGMT | -
HMR_9500 | [protein]-L-isoaspartate-methyl ester + H+ + SAH <-> [protein]-L-isoaspartate + SAM | cytosol | 2.1.1.77 | PCMT1 | -
HMR_9501 | 2 ferrocytochrome C + H+ + NADP+ <-> 2 ferricytochrome C + NADPH | cytosol | 1.6.2.4 | POR | -
HMR_9502 | H2O + oxytocin -> glycinamide + H+ + oxytocin 1-8 | cytosol | 3.4.21.26 | PREP | -
HMR_9503 | ATP + rhodopsin -> ADP + phosphorhodopsin | cytosol | 2.7.11.14 | GRK7 or GRK1 | -
HMR_9504 | 6-methylmercaptopurine + H+ + SAH <-> SAM + thiopurine | cytosol | 2.1.1.67 | TPMT | -
HMR_9505 | ADP + alpha tubulin + H+ + Pi <-> ATP + detyrosinated alpha-tubulin + tyrosine | cytosol | 6.3.2.25 | TTLL10 or TTL or BRPF1 | -
HMR_9506 | 3-phosphopolynucleotide + H2O -> Pi + polynucleotide | cytosol | 3.1.3.32 | PNKP | -
HMR_9507 | 5-phosphopolynucleotide + H2O -> Pi + polynucleotide | cytosol | 3.1.3.33 | RNGTT | -
HMR_9508 | (5)ppPur-mRNA + GTP <-> G(5)pppR-RNA + PPi | cytosol | 2.7.7.50 | RNGTT | -
HMR_9509 | G(5)pppR-RNA + SAM <-> m7G(5')pppR-RNA + SAH | cytosol | 2.1.1.56 | RNMT | -
HMR_9510 | H+ + m7G(5')pppRm-RNA (mRNA containing a 2'-O-methylpurine cap) + SAH <-> m7G(5')pppR-RNA + SAM | cytosol | 2.1.1.57 | CMTR1 | -
HMR_9511 | H+ + m7G(5')pppm6Am (mRNA containing an N6,2'-O-dimethyladenosine cap) + SAH <-> m7G(5')pppAm + SAM | cytosol | 2.1.1.62 | METTL3 | -
HMR_9512 | CoA + N-tetradecanoylglycylpeptide <-> glycylpeptide + myristoyl-CoA | cytosol | 2.3.1.97 | NMT2 or NMT1 or ENSPCTG00005022245 | -
HMR_9513 | H2O + NG,NG-dimethyl-L-arginine -> citrulline + dimethylamine | cytosol | 3.5.3.18 | DDAH2 | -
HMR_9514 | NADPH + O2 + trimethylamine -> H2O + NADP+ + trimethylamine-N-oxide | cytosol | 1.14.13.8 | FMO3 or ENSPCTG00005014550 or ENSPCTG00005014945 or LOC102985122 or FMO2 or ENSPCTG00005020450 or FMO4 | -
HMR_9515 | H2O + N-acetyl-O-acetylneuraminate -> acetate + N-acetylneuraminate | cytosol | 3.1.1.53 | SIAE | -
HMR_9518 | guanine + tRNA-queuine <-> queuine + tRNA-guanine | cytosol | 2.4.2.29 | QTRT2 or QTRT1 | -
HMR_9519 | H+ + SAH + tRNA containing N2-methylguanine <-> SAM + tRNA-guanine | cytosol | 2.1.1.214, 2.1.1.215, 2.1.1.216 | TRMT1L or TRMT11 or TRMT1 or LOC112063241 | -
HMR_9520 | SAH + tRNA containing N7-methylguanine <-> SAM + tRNA-guanine | cytosol | 2.1.1.33 | METTL1 | -
HMR_9521 | H+ + SAH + tRNA containing 5-methylaminomethyl-2-thiouridylate <-> SAM + tRNA containing 5-aminomethyl-2-thiouridine | cytosol | 2.8.1.- | LOC102985429 | -
HMR_9522 | H2O + N-substituted aminoacyl tRNA -> N-substituted amino acid + tRNA | cytosol | 3.1.1.29 | MRPL58 or PTRH1 or PTRH2 | -
HMR_9523 | PPi + tRNA containing 6-isopentenyladenosine <-> dimethylallyl-PP + tRNA | cytosol | 2.5.1.75 | TRIT1 | -
HMR_9524 | tRNA-pseudouridine <-> tRNA-uridine | cytosol | 5.4.99.12 | PUS1 | -
HMR_9525 | arsenite + SAM <-> H+ + methylarsonate + SAH | cytosol | 2.1.1.137 | AS3MT | -
HMR_9528 | [beta-adrenergic-receptor] + ATP + H+ -> ADP + phospho-[beta adrenergic receptor] | cytosol | 2.7.11.15 | GRK3 or GRK2 or LOC114485015 | -
HMR_9529 | H2O + N-acetylmuramoyl-ala -> alanine + N-acetylmuramate | cytosol | 3.5.1.28 | PGLYRP2 or ENSPCTG00005016678 | -
HMR_9530 | H2O + N4-(acetyl-beta-D-glucosaminyl)asparagine -> aspartate + H+ + N-acetyl-beta-D-glucosaminylamine | cytosol | 3.5.1.26 | AGA | -
HMR_9531 | 4-N-(n-acetyl-D-glucosaminyl)-protein + H2O -> N-acetyl-beta-D-glucosaminylamine + peptide-L-aspartate | cytosol | 3.5.1.52 | NGLY1 | -
HMR_9532 | AKG + O2 + peptide-L-aspartate -> CO2 + peptide-3-hydroxy-L-aspartate + succinate | cytosol | 1.14.11.16 | ASPH or HIF1AN | -
HMR_9535 | 3-methyl-2-oxobutanoate-dehydrogenase-phosphate + ADP <-> 3-methyl-2-oxobutanoate-dehydrogenase + ATP + H+ | cytosol | 2.7.11.4 | BCKDK | -
HMR_9536 | H2O + sn-glycero-3-phospho-1-inositol -> glycerol + H+ + inositol-1-phosphate | cytosol | 3.1.4.43 | ANXA3 or GDPD2 | -
HMR_9537 | H2O + sn-glycero-3-phospho-1-inositol -> H+ + inositol + sn-glycerol-3-phosphate | cytosol | 3.1.4.44 | GDE1 | -
HMR_9538 | H+ + NADH + vitamin K <-> NAD+ + reduced vitamin K | cytosol | 1.6.5.2, 1.10.99.2 | NQO2 or NQO1 | -
HMR_9541 | H+ + L-arginyl-protein + tRNA(arg) <-> [protein] + L-arginyl-tRNA(arg) | cytosol | 2.3.2.8 | ENSPCTG00005022336 | -
HMR_9577 | [protein] + ATP -> ADP + phosphoprotein | cytosol | 2.7.11.1, 2.7.11.8, 2.7.11.9, 2.7.11.10, 2.7.11.11, 2.7.11.12, 2.7.11.13, 2.7.11.17, 2.7.11.21, 2.7.11.22, 2.7.11.24, 2.7.11.25, 2.7.11.30, 2.7.12.1, 2.7.12.2 | (TGFBR2 and TGFBR1) or (CHUK and IKBKB) or (TRPM6 and TRPM7) or (CSNK2A1 and CSNK2A2) or (CDK19 and CDK8) or (BRAF and RAF1) or ATR or NEK11 or CSNK1A1 or CDK7 or CLK4 or MYO3A or ENSPCTG00005000837 or ENSPCTG00005000876 or MAPK9 or PIK3R4 or AKT3 or NEK7 or CDC42BPA or ACVR2A or HIPK1 or MAP3K2 or PRKCI or WEE2 or CLK1 or MAPK10 or TNIK or PRKCZ or CDK14 or RPS6KA2 or PIM3 or PBK or CDK11B or CERT1 or CSNK1G3 or TTK or HIPK2 or TBK1 or DCLK2 or STK10 or MAP3K4 or MAPK12 or MAPK11 or IRAK3 or HUNK or MAP3K5 or STK32A or CDK6 or DYRK2 or SRPK2 or MARK1 or MAPK6 or STK39 or TRIO or MAP3K8 or MAP3K9 or CDK15 or PRKAR2B or MASTL or BMPR1B or NEK1 or PAK2 or BMPR2 or CDC7 or CAMK1D or RPS6KC1 or MYO3B or NEK2 or TLK1 or ENSPCTG00005004094 or PRKCQ or DAPK1 or CDKL2 or ILK or CSNK2A1 or CAMKK1 or TTN or CDK13 or PRKAR1B or CDC42BPB or CILK1 or VRK2 or ATM or ENSPCTG00005005114 or STK17A or MARK3 or MAP3K20 or ENSPCTG00005005391 or STK33 or SGK1 or STK3 or DYRK1A or CDK3 or CDKL5 or KALRN or CAMK2B or CAMK2D or BMP2K or MAK or PRKD1 or CDK2 or PIM2 or PRKG2 or PRKCG or CDK17 or PAK5 or EIF2AK3 or WNK2 or AKT1 or MOS or CHEK2 or LATS1 or MAP4K3 or RIPK4 or ULK2 or PLK1 or BMPR1A or ERN2 or PRKCH or RIOK1 or IRAK2 or CDK12 or LOC102990087 or ACVR1C or PRKCB or GAK or WHR1 or MAP2K6 or ACVR1 or WEE1 or MAP3K1 or TAOK1 or MAP3K13 or ENSPCTG00005008363 or ENSPCTG00005008367 or CAMK1 or CDK9 or PLK2 or MAPK8 or MAP3K7 or PRP4K or PAK1 or PRKCA or ARAF or PKN2 or RIPK1 or WNK1 or CDK16 or AMHR2 or BUB1 or CDK20 or MAP2K7 or MAP3K6 or MYLK4 or MAP3K3 or PRKAG2 or CDK10 or MAPKAPK5 or RIPK2 or AAK1 or LATS2 or CDKL3 or LRRK1 or NLK or TAOK2 or MAP2K4 or PRKX or PLK4 or BRSK2 or ENSPCTG00005011576 or ENSPCTG00005011606 or FASTK or LOC102979763 or MAP4K4 or PRKAR2A or MAP3K21 or PRKDC or CDK5 or RPS6KA5 or CDKL1 or CSNK1G1 or CSNK2B or TSSK6 or PKN3 or AURKB or STK24 or PRKACB or DMPK or MAPKAPK2 or MAP4K5 or ENSPCTG00005013095 or PINK1 or RPS6KA3 or PASK or PSKH1 or MAST4 or RPS6KA4 or DYRK3 or IKBKE or MAPK1 or LOC102979219 or ROCK2 or STK4 or MAPK3 or STK25 or LOC102995270 or PRKAB2 or MAP3K14 or ENSPCTG00005015050 or TSSK3 or EIF2AK2 or ACVRL1 or LOC102978431 or LOC102980642 or MAP4K2 or PRKD3 or EIF2AK1 or CLK3 or VRK3 or LIMK1 or HIPK3 or CDC42BPG or CDK18 or SGK3 or PRKACA or PAK4 or LOC102980938 or NUAK2 or IRAK4 or WNK4 or DYRK1B or DAPK3 or RPS6KA1 or DSTYK or LOC102994279 or MAP2K3 or MAPK7 or MKNK1 or RIOK2 or WNK3 or MELK or LOC102988859 or PAK3 or RPS6KA6 or LOC102983164 or ENSPCTG00005017442 or MAP2K1 or STK32C or TLK2 or LIMK2 or STK26 or ENSPCTG00005017948 or LOC102987670 or PRKAA1 or SIK3 or SRPK1 or PRKG1 or TAOK3 or MAP3K11 or TESK1 or LRRK2 or MAPKAPK3 or STK36 or CIT or MARK4 or ULK4 or MAP2K5 or STK16 or MAST1 or ULK1 or MAPK14 or CSNK1D or LOC102994400 or STK35 or MAPK13 or CAMK2G or DAPK2 or PDPK1 or MAP3K10 or STK32B or CSNK1G2 or PLK3 or CSNK2A2 or CLK2 or ROCK1 or STK38 or NUAK1 or ENSPCTG00005019928 or STK38L or MAP3K12 or CAMK2A or GTF2F1 or CAMK4 or AURKA or CASK or PAK6 or CDK4 or SPEG or EIF2AK4 or PIM1 or PNCK or SNRK or LMTK1 or STK17B or DCLK1 or PKMYT1 or STK11 or CAMKK2 or SRPK3 or MKNK2 or RPS6KB1 or SLK or SBK1 or VRK1 or CSNK1E or CDK1 or ACVR2B or TSSK2 or TSSK1B or OXSR1 or NEK8 or MAST3 or TSSK4 or ULK3 or IRAK1 or SGK2 or RIOK3 or SIK2 or SMG1 or MAP2K2 or PRKCD or NEK4 or PKN1 or NEK6 or RPS6KB2 or MAP4K1 or ENSPCTG00005022711 or PRKAA2 | -
HMR_9578 | H2O + phosphoprotein -> [protein] + H+ + Pi | cytosol | 3.1.3.16 | (PPP3CA and PPP3R1) or (PPP2R1A and PPP2CA) or ((ENSPCTG00005013869 or PPP2CB) and PPP2R2A and PPP2R1A) or PPP2R3A or DUSP12 or PPP1R2 or PPP2R2C or PPP1R3A or EPM2A or ENSPCTG00005001691 or SSU72 or PPM1K or DUSP23 or STYXL2 or DUSP1 or PPP2R2B or UBLCP1 or ENSPCTG00005003133 or ENSPCTG00005003192 or PPEF2 or DUSP18 or PPEF1 or PPM1M or PPP1R1B or PPM1A or ENSPCTG00005007161 or PPM1G or SSH2 or PPP1CB or PHLPP2 or PPM1E or PHLPP1 or STYXL1 or DUSP16 or PPM1B or ILKAP or PPP2R3B or DUSP22 or SSH3 or DUSP8 or DUSP2 or PPP6C or ENSPCTG00005012151 or DUSP7 or DUSP3 or DUSP19 or PPP4C or PPM1F or CTDSP1 or DUSP5 or CTDP1 or PPP3CC or LOC114485281 or ENSPCTG00005016042 or PPP5C or DUSP15 or DUSP14 or DUSP28 or SSH1 or PPP3CB or DUSP26 or PPP1CC or CTDSP2 or PPP1R1A or DUSP9 or DUSP29 or DUSP13B or DUSP21 or PPP1R3C or PGAM5 or DUSP6 or PPP2R1B or PPP1CA or CDKN3 | -
HMR_9543 | L-glutaminyl-peptide -> 5-oxoprolyl-peptide + NH3 | cytosol | 2.3.2.5 | QPCT | -
HMR_9544 | H2O + oxidized thioredoxin + peptide-L-methionine <-> peptide-L-methionine-(S)-S-oxide + thioredoxin | cytosol | 1.8.4.11 | MSRA | -
HMR_9545 | H2O + O2 + peptidyl-L-lysyl-peptide -> H2O2 + NH4+ + peptidyl-allysyl-peptide | cytosol | 1.4.3.13 | LOX or LOXL2 | -
HMR_9546 | AMP + PPi + RNA-terminal-2,3-cyclic-phosphate <-> ATP + RNA-3-terminal-phosphate | cytosol | 6.5.1.4 | RTCA or RCL1 | -
HMR_9547 | lysosomal-enzyme-D-mannose + UDP-N-acetylglucosamine <-> lysosomal-enzyme-N-acetyl-D-glucosaminyl-phospho-D-mannose + UMP | cytosol | 2.7.8.17 | GNPTAB | -
HMR_9549 | H+ + peptide-2-[3-carboxy-3-(methylammonio)propyl]-L-histidine + SAH <-> peptide-2-(3-carboxy-3-aminopropyl)-L-histidine + SAM | cytosol | 2.1.1.98 | DPH5 | -
HMR_9550 | 2 [methionine synthase]-cob(II)alamin + NADPH + 2 SAM <-> 2 [methionine synthase]-methylcob(I)alamin + H+ + NADP+ + 2 SAH | cytosol | 1.16.1.8 | MTRR | -
HMR_9551 | formyl-L-methionyl-peptide + H2O -> formate + H+ + methionyl-peptide | cytosol | 3.5.1.88 | COG8 | -
HMR_9552 | diphospho-myo-inositol-polyphosphate + H2O -> H+ + myo-inositol-polyphosphate + Pi | cytosol | 3.6.1.52 | NUDT3 or ENSPCTG00005015693 or NUDT4 | -
HMR_9553 | AKG + O2 + procollagen-L-lysine -> CO2 + procollagen-5-hydroxy-L-lysine + succinate | cytosol | 1.14.11.4 | PLOD2 or LOC102984680 or PLOD3 | -
HMR_9801: GTP:5-Hydroxy-L-Lysine O-Phosphotransferase | GTP + L-hydroxylysine <-> GDP + 5-Phosphonooxy-L-lysine | cytosol | 2.7.1.81 | HYKK | -
HMR_9807: 5-Phosphonooxy-L-Lysine Phospho-Lyase | H2O + 5-Phosphonooxy-L-lysine -> 2-aminoadipate 6-semialdehyde + H+ + NH3 + Pi | cytosol | 4.2.3.134 | PHYKPL | -
HMR_9554 | 3-(acyloxy)acyl group of bacterial toxin + 2 H2O -> 3-hydroxyacyl group of bacterial toxin + 2 H+ + 2 fatty acid pool | cytosol | 3.1.1.77 | AOAH | -
HMR_9555 | cis-beta-D-glucosyl-2-hydroxycinnamate + H2O -> cis-2-hydroxycinnamate + glucose + H+ | cytosol | 3.2.1.21 | ENSPCTG00005011760 | -
HMR_9556 | H2O + lactose-6-phosphate -> lactose + Pi | extracellular | 3.2.1.23 | ENSPCTG00005000300 and GLB1 and GLB1L | 3109378
HMR_9557 | H+ + N-acetyl-L-glutamate-5-phosphate + NADPH -> N-acetyl-L-glutamate 5-semialdehyde + NADP+ + Pi | mitochondria | 1.2.1.41 | ALDH18A1 | -
HMR_9558 | 2-phosphoglycolate + H2O -> glycolate + Pi | cytosol | 3.1.3.18 | ENSPCTG00005001468 or PGP | -
HMR_9559 | CTP + H+ + N-trimethyl-2-aminoethylphosphonate -> CMP-N-trimethyl-2-aminoethylphosphonate + PPi | cytosol | 2.7.7.15 | PCYT1A or PCYT1B | -
HMR_9560 | 2-aminoethylphosphonate + CTP + H+ -> CMP-2-aminoethylphosphonate + PPi | cytosol | 2.7.7.14 | PCYT2 | -
HMR_9561: HMR 9561 | H2O + retinyl palmitate -> H+ + palmitate + retinol | extracellular | - | CLPS | 10769148, 8017323
HMR_9562 | N-methylputrescine + O2 -> 1-methylpyrrolinium + H+ + H2O2 + NH3 | cytosol | 1.4.3.6, 1.4.3.21, 1.4.3.22 | AOC2 or LOC102990412 or AOC1 | -
HMR_9563 | H2O + NAD+ + perillyl aldehyde -> 2 H+ + NADH + perillic acid | cytosol | 1.2.1.3 | ALDH7A1 or ENSPCTG00005004388 or ALDH3A2 or ALDH2 or ALDH1B1 | -
HMR_9564 | H2O + NAD+ + perillyl aldehyde -> 2 H+ + NADH + perillic acid | mitochondria | 1.2.1.4, 1.2.1.5 | ALDH7A1 or ALDH2 or ALDH1B1 | -
HMR_9565 | H2O + trans-2-methyl-5-isopropylhexa-2,5-dienoyl-CoA -> 3-hydroxy-2,6-dimethyl-5-methylene-heptanoyl-CoA | mitochondria | 4.2.1.18 | AUH | -
HMR_9566 | H2O + trans-2-methyl-5-isopropylhexa-2,5-dienoyl-CoA -> 3-hydroxy-2,6-dimethyl-5-methylene-heptanoyl-CoA | peroxisome | 5.3.3.-, 5.3.3.8 | EHHADH or ECH1 | -
HMR_9567 | cis-2-methyl-5-isopropylhexa-2,5-dienoyl-CoA + H2O -> 3-hydroxy-2,6-dimethyl-5-methylene-heptanoyl-CoA | mitochondria | 4.2.1.18 | AUH | -
HMR_9568 | cis-2-methyl-5-isopropylhexa-2,5-dienoyl-CoA + H2O -> 3-hydroxy-2,6-dimethyl-5-methylene-heptanoyl-CoA | peroxisome | - | EHHADH or ECH1 | -
HMR_9570 | H2O + P1,P4-bis(5-adenosyl)-tetraphosphate -> AMP + ATP + 2 H+ | cytosol | 3.6.1.17 | NUDT2 | -
HMR_9571 | gamma-glutamyl-beta-cyanoalanine + H2O -> glutamate + H+ + L-3-cyanoalanine | extracellular | 2.3.2.2 | GGT7 or GGT5 or GGT1 or GGT6 | 1968061
HMR_9572 | glutamate + 2 H+ + L-3-cyanoalanine -> CO2 + gamma-glutamyl-3-aminopropiononitrile + H2O | extracellular | 2.3.2.2 | GGT7 or GGT5 or GGT1 or GGT6 | 1968061
HMR_9573 | 4-hydroxy-all-trans-retinyl-acetate + UDP-glucuronate -> H+ + rac-4-hydroxy-4-O-(beta-D-glucuronide)-all-trans-retinyl-acetate + UDP | cytosol | 2.4.1.17 | LOC102983168 or UGT1A1 | 10702251
HMR_9574 | 4-hydroxy-all-trans-retinyl-acetate + UDP-glucuronate -> H+ + rac-4-hydroxy-4-O-(beta-D-glucuronide)-all-trans-retinyl-acetate + UDP | endoplasmic reticulum | 2.4.1.17 | LOC102983168 or UGT1A1 | 10702251
HMR_9575 | 5-methyltetrahydropteroyltri-L-glutamate + selenohomocysteine -> selenomethionine + tetrahydropteroyltri-L-glutamate | cytosol | 2.1.1.13 | MTR | -
HMR_9579 | ATP + protamine -> ADP + O-phosphoprotamine | cytosol | 2.7.11.1 | (BRAF and RAF1) or (STK3 and STK4) or (TRPM6 and TRPM7) or (CSNK2A1 and CSNK2A2) or ATR or NEK11 or CSNK1A1 or MYO3A or ENSPCTG00005000837 or ENSPCTG00005000876 or PIK3R4 or AKT3 or NEK7 or CDC42BPA or HIPK1 or WEE2 or TNIK or RPS6KA2 or PIM3 or CSNK1G3 or HIPK2 or DCLK2 or STK10 or IRAK3 or HUNK or STK32A or SRPK2 or MARK1 or STK39 or TRIO or PRKAR2B or MASTL or NEK1 or PAK2 or CDC7 or RPS6KC1 or MYO3B or NEK2 or TLK1 or DAPK1 or ILK or TTN or PRKAR1B or CDC42BPB or VRK2 or ATM or ENSPCTG00005005114 or STK17A or MARK3 or ENSPCTG00005005391 or STK33 or SGK1 or KALRN or BMP2K or PIM2 or PAK5 or EIF2AK3 or WNK2 or AKT1 or MOS or CHEK2 or LATS1 or MAP4K3 or RIPK4 or ULK2 or ERN2 or RIOK1 or IRAK2 or LOC102990087 or GAK or WHR1 or ENSPCTG00005008084 or WEE1 or TAOK1 or ENSPCTG00005008367 or PRP4K or PAK1 or ARAF or RIPK1 or WNK1 or BUB1 or MYLK4 or MAPKAPK5 or RIPK2 or AAK1 or LATS2 or LRRK1 or TAOK2 or BRSK2 or LOC102979763 or MAP4K4 or PRKAR2A or MAP3K21 or PRKDC or RPS6KA5 or CSNK1G1 or TSSK6 or AURKB or STK24 or DMPK or MAPKAPK2 or MAP4K5 or PINK1 or RPS6KA3 or PASK or PSKH1 or MAST4 or RPS6KA4 or LOC102979219 or ROCK2 or LOC102995270 or TSSK3 or EIF2AK2 or LOC102978431 or MAP4K2 or EIF2AK1 or VRK3 or LIMK1 or HIPK3 or CDC42BPG or SGK3 or PAK4 or LOC102980938 or NUAK2 or IRAK4 or WNK4 or DAPK3 or RPS6KA1 or DSTYK or MKNK1 or RIOK2 or WNK3 or MELK or PAK3 or RPS6KA6 or LOC102983164 or ENSPCTG00005017442 or STK32C or TLK2 or LIMK2 or STK26 or ENSPCTG00005017948 or LOC102987670 or SIK3 or SRPK1 or TAOK3 or LRRK2 or MAPKAPK3 or STK36 or CIT or MARK4 or ULK4 or STK16 or MAST1 or ULK1 or CSNK1D or LOC102994400 or STK35 or DAPK2 or PDPK1 or STK32B or CSNK1G2 or ROCK1 or STK38 or NUAK1 or ENSPCTG00005019928 or STK38L or GTF2F1 or AURKA or CASK or PAK6 or SPEG or EIF2AK4 or PIM1 or SNRK or LMTK1 or STK17B or DCLK1 or PKMYT1 or SRPK3 or MKNK2 or RPS6KB1 or SLK or SBK1 or VRK1 or CSNK1E or TSSK2 or TSSK1B or OXSR1 or NEK8 or MAST3 or TSSK4 or ULK3 or IRAK1 or SGK2 or RIOK3 or SIK2 or SMG1 or NEK4 or NEK6 or RPS6KB2 or MAP4K1 or ENSPCTG00005022711 | -
HMR_9798: Formation of Alanylalanine | ATP + 2 D-alanine -> ADP + H+ + Pi + D-alanyl-D-alanine | cytosol | 6.3.2.4 | - | -
HMR_9806 | 2 GSH + insulin-(SS) -> GSSG + Insulin-(SH)2 | cytosol | 5.3.4.1 | PDIA5 or TMX3 or PDIA6 or PDIA4 or PDIA3 or P4HB | -
HMR_9488 | 2 [phosphorylase B] + 4 ATP -> [phosphorylase A] + 4 ADP | cytosol | 2.7.11.19 | (PHKG1 and PHKB and PHKA1) or PHKA2 or ENSPCTG00005012107 or CALM1 or CALM3 or PHKG2 | -
HMR_9489 | [phosphorylase A] + 4 H2O -> 2 [phosphorylase B] + 4 H+ + 4 Pi | cytosol | 3.1.3.17 | - | -
HMR_9493 | [myosin light chain] + ATP -> [myosin light chain]-phosphate + ADP | cytosol | 2.7.11.18 | MYLK or MYLK4 or MYLK2 or OBSL1 | -
HMR_9494 | [myosin light chain]-phosphate + H2O -> [myosin light chain] + H+ + Pi | cytosol | 3.1.3.53 | - | -
HMR_9516 | [pyruvate dehydrogenase (acetyl transferring)]-phosphate + H2O -> [pyruvate dehydrogenase (acetyl transferring)] + Pi | cytosol | 3.1.3.43 | PDP1 or PDP2 | -
HMR_9517 | [pyruvate dehydrogenase (acetyl transferring)] + ATP -> [pyruvate dehydrogenase (acetyl transferring)]-phosphate + ADP + H+ | cytosol | 2.7.11.2 | PDK4 or PDK1 or PDK3 or PDK2 | -
HMR_9539 | H2O + oxidized dithiothreitol + vitamin K -> dithiothreitol + vitamin K epoxide | cytosol | 1.1.4.1 | VKORC1 | -
HMR_9540 | dithiothreitol + selenocysteine -> alanine + H+ + oxidized dithiothreitol + selenide | cytosol | 4.4.1.16 | SCLY | -